Porphyrin and chlorophyll metabolism in Thielavia heterothallica (strain ATCC 42464 / BCRC 31852 / DSM 1799)
Subsystem of Path2Models BMID000000142733, a genome-scale metabolic model of Thielavia heterothallica (strain ATCC 42464 / BCRC 31852 / DSM 1799). It holds 19 reactions and 17 genes.
The model assigns no subsystems; reactions are grouped by the KEGG pathway of their KEGG reaction, so a group may be only a fragment of its pathway. Arrows are two-way because the pipeline did not curate directions.

1. succinyl-CoA:glycine C-succinyltransferase (decarboxylating), EC 2.3.1.37
   H(+) + glycine + succinyl-CoA(5-) <=> CoA + CO(2) + 5-aminolevulinate  (intracellular)
   Genes: MYCTH_2304147

2. 5-aminolevulinate hydro-lyase (adding 5-aminolevulinate and cyclizing; porphobilinogen-forming), EC 4.2.1.24
   H(+) + 2 H2O + porphobilinogen(1-) <=> 2 5-aminolevulinate  (intracellular)
   Genes: MYCTH_2300401

3. (S)-4-Amino-5-oxopentanoate 4,5-aminomutase, EC 5.4.3.8
   5-aminolevulinate <=> (S)-4-amino-5-oxopentanoic acid zwitterion  (intracellular)
   Genes: MYCTH_2309422

4. Coproporphyrinogen:oxygen oxidoreductase(decarboxylating), EC 1.3.3.3
   2 H(+) + dioxygen + coproporphyrinogen III(4-) <=> 2 CO(2) + 2 H2O + protoporphyrinogen(2-)  (intracellular)
   Genes: MYCTH_112612

5. Uroporphyrinogen-III carboxy-lyase, EC 4.1.1.37
   4 H(+) + uroporphyrinogen III(8-) <=> 4 CO(2) + coproporphyrinogen III(4-)  (intracellular)
   Genes: MYCTH_2294991

6. Uroporphyrinogen I carboxy-lyase, EC 4.1.1.37
   4 H(+) + uroporphyrinogen I <=> 4 CO(2) + coproporphyrinogen I  (intracellular)
   Genes: MYCTH_2294991

7. coproporphyrinogen-III:S-adenosyl-L-methionine oxidoreductase(decarboxylating), EC 1.3.99.22
   2 CO(2) + 2 5'-deoxyadenosine + protoporphyrinogen(2-) + 2 L-methionine zwitterion <=> 2 S-adenosyl-L-methionine + coproporphyrinogen III(4-)  (intracellular)
   Genes: MYCTH_112612

8. S-adenosyl-L-methionine:uroporphyrin-III C-methyltransferase, EC 2.1.1.107
   H(+) + 2 S-adenosyl-L-homocysteine + dihydrosirohydrochlorin <=> 2 S-adenosyl-L-methionine + uroporphyrinogen III(8-)  (intracellular)
   Genes: MYCTH_2297319

9. Hydroxymethylbilane hydro-lyase(cyclizing), EC 4.2.1.75
   H2O + uroporphyrinogen III(8-) <=> preuroporphyrinogen(8-)  (intracellular)
   Genes: MYCTH_2067725

10. porphobilinogen:(4-[2-carboxyethyl]-3-[carboxymethyl]pyrrol-2-yl)methyltransferase (hydrolysing), EC 2.5.1.61, 4.2.1.24, 4.3.1.8
   H2O + 4 porphobilinogen(1-) <=> 4 NH4(+) + preuroporphyrinogen(8-)  (intracellular)
   Genes: MYCTH_2301500

11. protoporphyrinogen-IX:oxygen oxidoreductase, EC 1.3.3.4
   3 hydrogen peroxide + Protoporphyrin <=> protoporphyrinogen(2-) + 3 dioxygen  (intracellular)
   Genes: MYCTH_2294760

12. protoporphyrinogen IX:menaquinone oxidoreductase, EC 1.3.5.3
   Protoporphyrin + 3 Menaquinol <=> protoporphyrinogen(2-) + 3 Menaquinone  (intracellular)
   Genes: MYCTH_2294760

13. Cytochrome c apocytochrome-c-lyase, EC 4.4.1.17
   holocytochrome c <=> heme b + Apocytochrome c  (intracellular)
   Genes: MYCTH_2305747 or MYCTH_68944

14. protoheme IX farnesyltransferase, EC 2.5.1.-
   H2O + heme b + Farnesyl diphosphate <=> diphosphate(3-) + ferroheme o  (intracellular)
   Genes: MYCTH_2308352

15. R07412
   ferroheme o <=> heme a  (intracellular)
   Genes: MYCTH_2306984

16. L-glutamate:tRNA(Glu) ligase (AMP-forming), EC 6.1.1.17, 6.1.1.24
   ATP + L-glutamate + tRNA(Glu) <=> diphosphate(3-) + AMP + L-glutamyl-tRNA(Glu)  (intracellular)
   Genes: MYCTH_2134157 or MYCTH_2301594

17. protoheme ferro-lyase (protoporphyrin-forming), EC 4.99.1.1
   2 H(+) + heme b <=> Fe(2+) + Protoporphyrin  (intracellular)
   Genes: MYCTH_2298996

18. S-Adenosyl-L-methionine:uroporphyrin-III C-methyltransferase, EC 4.99.1.4
   H(+) + 2 H(+) + siroheme <=> Fe(2+) + sirohydrochlorin  (intracellular)
   Genes: MYCTH_2305681

19. S-Adenosyl-L-methionine:uroporphyrin-III C-methyltransferase, EC 1.3.1.76, 2.1.1.107
   H(+) + NADH(2-) + sirohydrochlorin <=> NAD(+) + dihydrosirohydrochlorin  (intracellular)
   Genes: MYCTH_2305681